Cell cycle organisation > organelle division > mitochondrion and peroxisome division > peroxisomal fission factor (PEX11)
Acer truncatum, MapMan bin assignment (PLAZA 5.0)

Identifier: 13.6.2.5
Parent bin: Cell cycle organisation > organelle division > mitochondrion and peroxisome division

Genes assigned to this bin (6):
Atru.chr1.2828 Atru.chr1.731 Atru.chr13.531 Atru.chr13.532 Atru.chr2.1709 Atru.chr5.409
